Organism: Rattus norvegicus (translated from human by orthology)

Regulation collected from pathway and interaction resources:
1. Myc (Myc proto-oncogene protein) activates [this gene product] [SPIKE; PMID 17093053]
2. A0A0G2JSI8 regulates transcription of [this gene product] [HTRIdb; PMID 20610535]
3. A6HQV2 induces transcription of [this gene product] [TFactS; PMID 19095649]
4. Foxp3 regulates transcription of [this gene product] [HTRIdb; PMID 20554955]
5. Binding partners, no direction known: A0A8I5Y509 [HINT, HuRI, InnateDB, IntAct; PMID 17296731, 22540012, 24299456, 26871637, 25416956, 32296183]; A0A8I5ZVM9 [HINT, HuRI; PMID 19615732]; Asl [HINT, HuRI, IntAct; PMID 26871637, 32296183]; Atg10 [SPIKE; PMID 20562859]; Ddit3 [HPRD, HuRI, SPIKE; PMID 16189514, 17145710]; F7EYK0 [HINT, HuRI, IntAct, Lit-BM-17; PMID 33961781, 35271311, 25036637, 32296183]; Mcm2 [HINT, InnateDB, IntAct; PMID 22540012, 24299456, 33961781]; Mcm3 [HINT, InnateDB, IntAct; PMID 17296731, 22540012, 24299456, 33961781]; Mcm5 [HINT, InnateDB, IntAct; PMID 17296731, 22540012, 24299456, 33961781]; Mcm6 [HINT, InnateDB, IntAct; PMID 17296731, 22540012, 24299456]; Mcm8 [HINT, IntAct; PMID 22540012, 24299456]; Prtfdc1 [HINT, HuRI, IntAct; PMID 26871637, 32296183]; Smc3 [HINT, InnateDB, IntAct; PMID 22540012, 24299456]; Tecpr1 [SPIKE; PMID 20562859]; Usp7 [HINT, Lit-BM-17; PMID 19615732, 24190967]

Target: Mcmbp
Identifier: A0A8I5ZSQ3